DTDP-L-rhamnose biosynthesis in Candidatus Nitrospira nitrosa

Class: Carbohydrate biosynthesis. Proteins placed by automatic annotation (unreviewed entries).

Member: dTDP-4-dehydrorhamnose 3,5-epimerase (EC 5.1.3.13). Genes: rmlC (COMA1_10993, A0A0S4LBA5), rmlC (COMA1_20022, A0A0S4LFY9), COMA1_30129 (A0A0S4LG82)
  dTDP-4-dehydro-6-deoxy-alpha-D-glucose = dTDP-4-dehydro-beta-L-rhamnose [RHEA:16969]
Member: dTDP-4-dehydrorhamnose reductase (EC 1.1.1.133). Genes: COMA1_11123 (A0A0S4L6I7), rmlD (COMA1_20132, A0A0S4LJ12)
  dTDP-beta-L-rhamnose + NADP(+) = dTDP-4-dehydro-beta-L-rhamnose + NADPH + H(+) [RHEA:21796]
